Valine, leucine and isoleucine biosynthesis - Methylomonas koyamae
KEGG pathway mko00290
Organism: Methylomonas koyamae (Prokaryotes > Bacteria > other Gammaproteobacteria > Methylomonas)
The steps and any description are KEGG's general ones. This genome's genes are matched to them by orthology.
Class: Metabolism > Amino acid metabolism

Valine/isoleucine biosynthesis, pyruvate => valine / 2-oxobutanoate => isoleucine (module M00019, complete in this genome)
1. Pyruvate => (S)-2-Acetolactate. (S)-2-Acetolactate + CO2 <=> 2 Pyruvate (R00226, EC 2.2.1.6). Catalysed by acetolactate synthase I/II/III large subunit: MKLM6_3333; acetolactate synthase I/III small subunit: MKLM6_3334.
2. (S)-2-Acetolactate <=> 3-Hydroxy-3-methyl-2-oxobutanoic acid (R05071, EC 1.1.1.86). Catalysed by ketol-acid reductoisomerase: MKLM6_3335.
3. 3-Hydroxy-3-methyl-2-oxobutanoic acid <=> (R)-2,3-Dihydroxy-3-methylbutanoate. (R)-2,3-Dihydroxy-3-methylbutanoate + NADP+ <=> 3-Hydroxy-3-methyl-2-oxobutanoic acid + NADPH + H+ (R04440, EC 1.1.1.86). Catalysed by ketol-acid reductoisomerase: MKLM6_3335.
Alternative to steps 2-3: (S)-2-Acetolactate => (R)-2,3-Dihydroxy-3-methylbutanoate. (R)-2,3-Dihydroxy-3-methylbutanoate + NADP+ <=> (S)-2-Acetolactate + NADPH + H+ (R04439, EC 1.1.1.86). Catalysed by ketol-acid reductoisomerase: MKLM6_3335.
4. (R)-2,3-Dihydroxy-3-methylbutanoate => 3-Methyl-2-oxobutanoic acid. (R)-2,3-Dihydroxy-3-methylbutanoate <=> 3-Methyl-2-oxobutanoic acid + H2O (R04441, EC 4.2.1.9). Catalysed by dihydroxy-acid dehydratase: MKLM6_2683.
5. 3-Methyl-2-oxobutanoic acid => L-Valine. L-Valine + 2-Oxoglutarate <=> 3-Methyl-2-oxobutanoic acid + L-Glutamate (R01214, EC 2.6.1.42). Catalysed by branched-chain amino acid aminotransferase: MKLM6_3339.
6. New starting compound: 2-Oxobutanoate => (S)-2-Aceto-2-hydroxybutanoate. Pyruvate + 2-Oxobutanoate <=> (S)-2-Aceto-2-hydroxybutanoate + CO2 (R08648, EC 2.2.1.6). Catalysed by acetolactate synthase I/II/III large subunit: MKLM6_3333; acetolactate synthase I/III small subunit: MKLM6_3334.
7. (S)-2-Aceto-2-hydroxybutanoate <=> (R)-3-Hydroxy-3-methyl-2-oxopentanoate (R05069, EC 1.1.1.86). Catalysed by ketol-acid reductoisomerase: MKLM6_3335.
8. (R)-3-Hydroxy-3-methyl-2-oxopentanoate <=> (R)-2,3-Dihydroxy-3-methylpentanoate. (R)-2,3-Dihydroxy-3-methylpentanoate + NADP+ <=> (R)-3-Hydroxy-3-methyl-2-oxopentanoate + NADPH + H+ (R05068, EC 1.1.1.86). Catalysed by ketol-acid reductoisomerase: MKLM6_3335.
9. (R)-2,3-Dihydroxy-3-methylpentanoate => (S)-3-Methyl-2-oxopentanoic acid. (R)-2,3-Dihydroxy-3-methylpentanoate <=> (S)-3-Methyl-2-oxopentanoic acid + H2O (R05070, EC 4.2.1.9). Catalysed by dihydroxy-acid dehydratase: MKLM6_2683.
10. (S)-3-Methyl-2-oxopentanoic acid => L-Isoleucine. L-Isoleucine + 2-Oxoglutarate <=> (S)-3-Methyl-2-oxopentanoic acid + L-Glutamate (R02199, EC 2.6.1.42). Catalysed by branched-chain amino acid aminotransferase: MKLM6_3339.

Isoleucine biosynthesis, pyruvate => 2-oxobutanoate (module M00535, complete in this genome)
1. Pyruvate => (R)-2-Methylmalate. Acetyl-CoA + Pyruvate + H2O <=> (R)-2-Methylmalate + CoA (R07399, EC 2.3.3.21). Catalysed by (R)-citramalate synthase: MKLM6_1526.
2. (R)-2-Methylmalate => 2-Methylmaleate. (R)-2-Methylmalate <=> 2-Methylmaleate + H2O (R03896, EC 4.2.1.35). Catalysed by 3-isopropylmalate/(R)-2-methylmalate dehydratase large subunit: MKLM6_0744; 3-isopropylmalate/(R)-2-methylmalate dehydratase small subunit: MKLM6_0743.
3. 2-Methylmaleate => D-erythro-3-Methylmalate. 2-Methylmaleate + H2O <=> D-erythro-3-Methylmalate (R03898, EC 4.2.1.35). Catalysed by 3-isopropylmalate/(R)-2-methylmalate dehydratase large subunit: MKLM6_0744; 3-isopropylmalate/(R)-2-methylmalate dehydratase small subunit: MKLM6_0743.
4. D-erythro-3-Methylmalate => 2-Oxobutanoate. 2-Oxobutanoate + CO2 + NADH + H+ <=> D-erythro-3-Methylmalate + NAD+ (R00994, EC 1.1.1.85). Catalysed by 3-isopropylmalate dehydrogenase: MKLM6_0742, MKLM6_1533.

Leucine biosynthesis, 2-oxoisovalerate => 2-oxoisocaproate (module M00432, complete in this genome)
1. 3-Methyl-2-oxobutanoic acid + Acetyl-CoA => alpha-Isopropylmalate. alpha-Isopropylmalate + CoA <=> Acetyl-CoA + 3-Methyl-2-oxobutanoic acid + H2O (R01213, EC 2.3.3.13). Catalysed by 2-isopropylmalate synthase: MKLM6_1149, MKLM6_4159.
2. alpha-Isopropylmalate <=> (2R,3S)-3-Isopropylmalate. alpha-Isopropylmalate <=> 2-Isopropylmaleate + H2O (R03968, EC 4.2.1.33). Catalysed by 3-isopropylmalate/(R)-2-methylmalate dehydratase large subunit: MKLM6_0744; 3-isopropylmalate/(R)-2-methylmalate dehydratase small subunit: MKLM6_0743. Then: (2R,3S)-3-Isopropylmalate <=> 2-Isopropylmaleate + H2O (R04001, EC 4.2.1.33). Catalysed by 3-isopropylmalate/(R)-2-methylmalate dehydratase large subunit: MKLM6_0744; 3-isopropylmalate/(R)-2-methylmalate dehydratase small subunit: MKLM6_0743.
3. (2R,3S)-3-Isopropylmalate => 4-Methyl-2-oxopentanoate. (2R,3S)-3-Isopropylmalate + NAD+ <=> (2S)-2-Isopropyl-3-oxosuccinate + NADH + H+ (R04426, EC 1.1.1.85). Catalysed by 3-isopropylmalate dehydrogenase: MKLM6_0742, MKLM6_1533. Then: 4-Methyl-2-oxopentanoate + CO2 <=> (2S)-2-Isopropyl-3-oxosuccinate (R01652). Non-enzymatic.

Further reactions
L-Threonine => 2-Oxobutanoate. L-Threonine <=> 2-Oxobutanoate + Ammonia (R00996, EC 4.3.1.19). Catalysed by threonine dehydratase: MKLM6_2044.
L-Leucine <=> 4-Methyl-2-oxopentanoate. L-Leucine + 2-Oxoglutarate <=> 4-Methyl-2-oxopentanoate + L-Glutamate (R01090, EC 2.6.1.42). Catalysed by branched-chain amino acid aminotransferase: MKLM6_3339.

Modules complete in this genome
Valine/isoleucine biosynthesis, pyruvate => valine / 2-oxobutanoate => isoleucine (M00019)
Isoleucine biosynthesis, pyruvate => 2-oxobutanoate (M00535)
Isoleucine biosynthesis, threonine => 2-oxobutanoate => isoleucine (M00570)
Leucine biosynthesis, 2-oxoisovalerate => 2-oxoisocaproate (M00432)
